EMBL GEMs Planktothrix serta PCC 8927: Oxidative Phosphorylation
Organism: Planktothrix serta PCC 8927
13 reactions and 33 genes.
The model file names no subsystems; reactions are grouped by the subsystem or pathway that their identifiers have in BiGG, VMH, KEGG or MetaCyc, so a group may be only a fragment of its pathway.

1. Calcium transport via ABC system (CA2abc), EC 3.6.3.8
   ATP [cytosol] + H2O [cytosol] + Calcium [extracellular space] → ADP [cytosol] + Calcium [cytosol] + H+ [cytosol] + Phosphate [cytosol]
   Genes: WP_083623588.1

2. Cytochrome c oxidase, synechocystis (2 protons) (CYO1bpp_syn)
   4 H+ [cytosol] + 0.5 O2 [periplasm] + 2 Ferrocytochrome c6 [periplasm] → 2 H+ [periplasm] + H2O [periplasm] + 2 Ferricytochrome c6 [periplasm]
   Genes: WP_083624316.1 and WP_083624319.1 and WP_083624321.1

3. NADH dehydrogenase (menaquinone-8 & 0 protons) (NADH10)
   H+ + Menaquinone 8 + NADH → Menaquinol 8 + NAD+  (cytosol)
   Genes: WP_083620880.1

4. NADH dehydrogenase (ubiquinone-8 ) (NADH5)
   H+ + NADH + Ubiquinone-8 → NAD+ + Ubiquinol-8  (cytosol)
   Genes: WP_083618779.1 or WP_083620880.1 or WP_083625814.1

5. NADPH Quinone Reductase (Ubiquinone-8) (NADPHQR2)
   H+ + NADPH + Ubiquinone-8 → NADP+ + Ubiquinol-8  (cytosol)
   Genes: WP_083626022.1

6. NAD transhydrogenase (NADTRHD), EC 1.6.1.3
   NAD+ + NADPH → NADH + NADP+  (cytosol)
   Genes: WP_079677602.1 and WP_083622693.1 and WP_083622695.1

7. Succinate dehydrogenase (irreversible) (SUCDi)
   Ubiquinone-8 + Succinate → Fumarate + Ubiquinol-8  (cytosol)
   Genes: WP_083617747.1 and WP_083626930.1

8. Thioredoxin reductase (NADPH) (TRDR), EC 1.8.1.9
   H+ + NADPH + Oxidized thioredoxin → NADP+ + Reduced thioredoxin  (cytosol)
   Genes: WP_083618311.1 or WP_083618397.1

9. Cytochrome oxidase bd (plastocianine-8  2 protons) (periplasm) (CYTBDpp_1)
   0.5 O2 + Plastoquinol → H2O + Plastoquinone  (periplasm)
   Genes: WP_083617459.1 and WP_083617461.1

10. NAD(P)H dehydrogenase (plastoquinone-8 & 3 protons) (periplasm) (NDH1_1p)
   4 H+ [cytosol] + NADPH [cytosol] + Plastoquinone [periplasm] → NADP+ [cytosol] + 3 H+ [periplasm] + Plastoquinol [periplasm]
   Genes: (WP_072718238.1 and WP_083617709.1 and WP_083620143.1 and WP_083622558.1 and WP_083624684.1 and WP_083625346.1 and WP_083625814.1 and WP_083626108.1 and WP_083626112.1 and WP_083626114.1 and WP_083626341.1 and WP_083626345.1 and WP_083626577.1 and WP_083627064.1 and WP_083627065.1 and WP_083627066.1) or (WP_072718238.1 and WP_083617709.1 and WP_083620143.1 and WP_083622558.1 and WP_083625346.1 and WP_083625791.1 and WP_083625814.1 and WP_083626108.1 and WP_083626112.1 and WP_083626114.1 and WP_083626341.1 and WP_083626345.1 and WP_083626577.1 and WP_083627064.1 and WP_083627065.1 and WP_083627066.1)

11. NAD(P)H dehydrogenase (plastoquinone-8 & 3 protons) (periplasm) (NDH1_2p)
   4 H+ [cytosol] + NADH [cytosol] + Plastoquinone [periplasm] → NAD+ [cytosol] + 3 H+ [periplasm] + Plastoquinol [periplasm]
   Genes: (WP_072718238.1 and WP_083617709.1 and WP_083620143.1 and WP_083622558.1 and WP_083624684.1 and WP_083625346.1 and WP_083625814.1 and WP_083626108.1 and WP_083626112.1 and WP_083626114.1 and WP_083626341.1 and WP_083626345.1 and WP_083626577.1 and WP_083627064.1 and WP_083627065.1 and WP_083627066.1) or (WP_072718238.1 and WP_083617709.1 and WP_083620143.1 and WP_083622558.1 and WP_083625346.1 and WP_083625791.1 and WP_083625814.1 and WP_083626108.1 and WP_083626112.1 and WP_083626114.1 and WP_083626341.1 and WP_083626345.1 and WP_083626577.1 and WP_083627064.1 and WP_083627065.1 and WP_083627066.1)

12. Dimethyl sulfoxide reductase (Demethylmenaquinol 8) (DMSOR2e)
   2-Demethylmenaquinol 8 [cytosol] + Dimethyl sulfoxide [extracellular space] → 2-Demethylmenaquinone 8 [cytosol] + Dimethyl sulfide [extracellular space] + H2O [extracellular space]

13. NADH dehydrogenase (demethylmenaquinone-8 & 0 protons) (NADH9)
   2-Demethylmenaquinone 8 + H+ + NADH → 2-Demethylmenaquinol 8 + NAD+  (cytosol)
   Genes: WP_083620880.1

Genes: WP_083623588.1, WP_083624316.1, WP_083624319.1, WP_083624321.1, WP_083617459.1, WP_083617461.1, WP_083620880.1, WP_083618779.1, WP_083625814.1, WP_083626022.1, WP_079677602.1, WP_083622693.1, WP_083622695.1, WP_072718238.1, WP_083617709.1, WP_083620143.1, WP_083622558.1, WP_083624684.1, WP_083625346.1, WP_083626108.1, WP_083626112.1, WP_083626114.1, WP_083626341.1, WP_083626345.1, WP_083626577.1, WP_083627064.1, WP_083627065.1, WP_083627066.1, WP_083625791.1, WP_083617747.1, WP_083626930.1, WP_083618311.1, WP_083618397.1